Organism: Leptospira saintgironsiae. Proteins placed by automatic annotation (unreviewed entries).

Sub-pathway: 1-deoxy-D-xylulose 5-phosphate from D-glyceraldehyde 3-phosphate and pyruvate
Step 1 of 1: 1-deoxy-D-xylulose-5-phosphate synthase (EC 2.2.1.7). Genes: dxs (CH362_05670, A0A2M9YE29)
  D-glyceraldehyde 3-phosphate + pyruvate + H(+) = 1-deoxy-D-xylulose 5-phosphate + CO2 [RHEA:12605]

Pathway: 1-deoxy-D-xylulose 5-phosphate biosynthesis (metabolic intermediate biosynthesis) in Leptospira saintgironsiae.
